Fanconi anemia pathway - Podarcis raffonei (Aeolian wall lizard)
KEGG pathway praf03460
Organism: Podarcis raffonei (Aeolian wall lizard) (Eukaryotes > Animals > Reptiles > Squamata)
Projected from a reference pathway through KEGG orthologs, so not all of it need apply to this organism.
Class: Genetic Information Processing > Replication and repair

The Fanconi anemia pathway is required for the efficient repair of damaged DNA, especially interstrand cross-links (ICLs). DNA ICL is directly recognized by FANCM and associated proteins, that recruit the FA core complex. The FA core complex monoubiquitinates FANCD2 and FANCI. The monoubiquitinated FANCD2/FANCI becomes an active form and interacts with a series of DNA repair proteins and facilitates downstream repair pathways. Fanconi anemia is caused by mutations in one of at least 13 FA genes and is characterized by congenital growth abnormalities, bone marrow failure and cancer predisposition.

Interactions and regulation (reference wiring, genes placed by orthology)
- Key: -> activation, -| inhibition, => induced expression, =| repressed expression, --- binding, -+- dissociation, ..> indirect effect, -/- lost interaction, ... state change.
- The complex of ATRIP + ATR phosphorylates FANCM, FANCA, FANCG and FANCI
- FANCM --- FAAP24; CENPS/CENPX
- FAAP24 --- TELO2
- TELO2 -> ATR
- ATR phosphorylates BRCA1
- the complex of USP1 + WDR48 -| FANCL
- The complex of FANCM + FANCG + FANCL + FAAP100 + FANCA + FANCB + CENPS/CENPX + FANCC + FAAP24 + HES1/HES4 + FANCE + FANCF ubiquitinates FANCI and FANCD2
- FANCD2 -> BRCA2; FAN1
- BRCA2 -> RAD51
- FAN1 -> the complex of MLH1 + PMS2
- the complex of BLM + RMI1 + RMI2 + TOP3A/TOP3B --- FANCM; RPA1/RPA2/RPA3
- BRIP1 --- the complex of PALB2 + BRCA2
- BRIP1 -> the complex of MLH1 + PMS2
- the complex of PALB2 + BRCA2 -> RAD51C

Genes
- REV3L (128410444): DNA polymerase zeta [K02350; EC 2.7.7.7]
- TOP3A (128401317): DNA topoisomerase III [K03165; EC 5.6.2.1]
- TOP3B (128404019): DNA topoisomerase III [K03165; EC 5.6.2.1]
- POLH (128410964): DNA polymerase eta [K03509; EC 2.7.7.7]
- POLI (128423143): DNA polymerase iota [K03510; EC 2.7.7.7]
- POLK (128423755): DNA polymerase kappa [K03511; EC 2.7.7.7]
- REV1 (128411770): DNA repair protein REV1 [K03515; EC 2.7.7.-]
- RAD51 (128410857): DNA repair protein RAD51 [K04482]
- HES1 (128414924): hairy and enhancer of split 1 [K06054]
- HES4 (128419748): hairy and enhancer of split 1 [K06054]
- ATR (128414615): serine\/threonine-protein kinase ATR isoform X1 [K06640; EC 2.7.11.1]
- RPA1 (128402447): replication factor A1 [K07466]
- MLH1 (128424319): DNA mismatch repair protein MLH1 [K08734]
- BRCA2 (128412724): breast cancer 2 susceptibility protein [K08775]
- MUS81 (128404482): crossover junction endonuclease MUS81 [K08991; EC 3.1.22.-]
- BRCA1 (128399995): breast cancer type 1 susceptibility protein [K10605; EC 2.3.2.27]
- FANCL (128411377): E3 ubiquitin-protein ligase FANCL [K10606; EC 2.3.2.27]
- RPA2 (128418614): replication factor A2 [K10739]
- RPA3 (128398560): replication factor A3 [K10740]
- ERCC4 (128402089): DNA excision repair protein ERCC-4 [K10848; EC 3.1.-.-]
- ERCC1 (128420223): DNA excision repair protein ERCC-1 [K10849]
- PMS2 (128401295): DNA mismatch repair protein PMS2 [K10858]
- RAD51C (128403245): RAD51-like protein 2 [K10870]
- EME2 (128401569): crossover junction endonuclease EME2 [K10883]
- FANCA (128419348): fanconi anemia group A protein [K10888]
- FANCB (128413195): fanconi anemia group B protein [K10889]
- FANCC (128423508): fanconi anemia group C protein [K10890]
- FANCD2 (128408121): fanconi anemia group D2 protein [K10891]
- FANCE (128416046): fanconi anemia group E protein [K10892]
- FANCF (128414273): fanconi anemia group F protein [K10893]
- FANCG (128423269): fanconi anemia group G protein [K10894]
- FANCI (128401826): fanconi anemia group I protein [K10895]
- FANCM (128410174): fanconi anemia group M protein [K10896]
- PALB2 (128401338): partner and localizer of BRCA2 [K10897]
- FAAP24 (128419537): fanconi anemia-associated protein [K10898]
- BLM (128401576): bloom syndrome protein [K10901; EC 5.6.2.4]
- ATRIP (128408223): ATR interacting protein [K10905]
- RMI1 (128423563): RecQ-mediated genome instability protein 1 [K10990]
- FAAP100 (128407296): fanconi anemia core complex 100 kDa subunit [K10993]
- TELO2 (128401541): telomere length regulation protein [K11137]
- CENPS (128419790): centromere protein S [K11511]
- USP1 (128415671): ubiquitin carboxyl-terminal hydrolase 1 [K11832; EC 3.4.19.12]
- SLX1A (128400911): structure-specific endonuclease subunit SLX1 [K15078; EC 3.6.1.-]
- CENPX (128407405): centromere protein X [K15360]
- WDR48 (128423962): WD repeat-containing protein 48 [K15361]
- BRIP1 (128403064): fanconi anemia group J protein [K15362; EC 5.6.2.3]
- FAN1 (128401441): fanconi-associated nuclease 1 [K15363; EC 3.1.21.-, 3.1.4.1]
- RMI2 (128407328): RecQ-mediated genome instability protein 2 [K15365]
